Isopentenyl diphosphate biosynthesis via DXP pathway in Thiospirillum jenense

Class: Isoprenoid biosynthesis. Proteins placed by automatic annotation (unreviewed entries).

Sub-pathway: isopentenyl diphosphate from 1-deoxy-D-xylulose 5-phosphate
Step 1 of 6: 1-deoxy-D-xylulose-5-phosphate reductoisomerase (EC 1.1.1.267). Genes: dxr (HUK38_09135, A0A839HGJ2)
  2-C-methyl-D-erythritol 4-phosphate + NADP(+) = 1-deoxy-D-xylulose 5-phosphate + NADPH + H(+) [RHEA:13717]
Step 2 of 6: 2-C-methyl-D-erythritol 4-phosphate cytidylyltransferase (EC 2.7.7.60). Genes: ispD (HUK38_01675, A0A839H5K1)
  2-C-methyl-D-erythritol 4-phosphate + CTP + H(+) = 4-CDP-2-C-methyl-D-erythritol + diphosphate [RHEA:13429]
Step 3 of 6: 4-(cytidine 5'-diphospho)-2-C-methyl-D-erythritol kinase (EC 2.7.1.148). Genes: ispE (HUK38_05870, A0A839HC79)
  4-CDP-2-C-methyl-D-erythritol + ATP = 4-CDP-2-C-methyl-D-erythritol 2-phosphate + ADP + H(+) [RHEA:18437]
Step 4 of 6: 2-C-methyl-D-erythritol 2,4-cyclodiphosphate synthase (EC 4.6.1.12). Genes: ispF (HUK38_01680, A0A839HET8)
  4-CDP-2-C-methyl-D-erythritol 2-phosphate = 2-C-methyl-D-erythritol 2,4-cyclic diphosphate + CMP [RHEA:23864]
Step 5 of 6: (E)-4-hydroxy-3-methylbut-2-enyl-diphosphate synthase (flavodoxin) (EC 1.17.7.3). Genes: ispG (HUK38_10585, A0A839HDF8)
  (2E)-4-hydroxy-3-methylbut-2-enyl diphosphate + oxidized [flavodoxin] + H2O + 2 H(+) = 2-C-methyl-D-erythritol 2,4-cyclic diphosphate + reduced [flavodoxin] [RHEA:43604]
Step 6 of 6: 4-hydroxy-3-methylbut-2-enyl diphosphate reductase (EC 1.17.7.4). Genes: ispH (HUK38_10880, A0A839HJE2)
  isopentenyl diphosphate + 2 oxidized [2Fe-2S]-[ferredoxin] + H2O = (2E)-4-hydroxy-3-methylbut-2-enyl diphosphate + 2 reduced [2Fe-2S]-[ferredoxin] + 2 H(+) [RHEA:24488]
  dimethylallyl diphosphate + 2 oxidized [2Fe-2S]-[ferredoxin] + H2O = (2E)-4-hydroxy-3-methylbut-2-enyl diphosphate + 2 reduced [2Fe-2S]-[ferredoxin] + 2 H(+) [RHEA:24825]
